DTTP biosynthesis in Larimichthys crocea

Class: Pyrimidine metabolism. Proteins placed by automatic annotation (unreviewed entries).

Other members. Genes: D5F01_LYC21905 (A0A6G0HLC9)
